Cobalamin (Cbl) metabolism

Organism: Caenorhabditis elegans
Source: Reactome R-CEL-9759218; GO: cobalamin metabolic process (GO:0009235)

Inferred computationally, by protein orthology, from the curated human pathway; names of forms and residue numbers follow that pathway's proteins.

PMID: 33797888

Parent pathway: Cobalamin (Cbl, vitamin B12) transport and metabolism

Steps in order:

Step 1: MMACHC dealkylates RCbl
Inputs: RCbl + MMACHC (cblc-1) + GSH
Outputs: H+ + MMACHC:cob(I)alamin + R-GSH
Location: cytosol
Enzyme or catalyst: MMACHC (cblc-1), transferase activity, transferring alkyl or aryl (other than methyl) groups (EC 2.5, 2.5.1)
Where:
  RCbl = R-cob(III)alamin
  GSH = glutathionate(1-)
  MMACHC:cob(I)alamin = complex of MMACHC (cblc-1), B12s
  B12s = cob(I)alamin(1-)
  R-GSH = S-substituted glutathione(1-)
PMID: 19801555, 21697092, 19447654, 16311595
Followed by: step 2

Step 2: 2 cob(I)alamin + H(+) + NAD(+) => 2 cob(II)alamin + NADH
Inputs: H+ + NAD + 2 MMACHC:cob(I)alamin
Outputs: NADH + 2 MMACHC:cob(II)alamin
Location: cytosol
Enzyme or catalyst: Protein, oxidoreductase activity (EC 1)
Where:
  MMACHC:cob(II)alamin = complex of MMACHC (cblc-1), B12r
  B12r = cob(II)alamin
PMID: 4390543, 33797888
Followed by: step 4

Step 3: MMACHC decyanates CNCbl
Inputs: NADPH + H+ + 2 MMACHC (cblc-1) + 2 CNCbl
Outputs: NADP+ + 2 HCN + 2 MMACHC:cob(II)alamin
Location: cytosol
Enzyme or catalyst: MMACHC (cblc-1), cyanocobalamin reductase (cyanide-eliminating) (NADP+) activity (EC 1.16.1.6)
Where:
  CNCbl = cyanocob(III)alamin
  HCN = hydrogen cyanide
PMID: 18779575, 20657474, 21697092
Followed by: step 4

Step 4: MMACHC:cob(II)alamin binds MMADHC
Inputs: mmad-1 + MMACHC:cob(II)alamin
Outputs: MMACHC:MMADHC:cob(II)alamin
Location: cytosol
Enzyme or catalyst: mmad-1, molecular carrier activity
Where:
  MMACHC:MMADHC:cob(II)alamin = complex of mmad-1, MMACHC:cob(II)alamin
PMID: 23270877, 33797888, 21071249, 22832074, 18385497
Followed by: step 5, step 9

Step 5: cob(II)alamin is transferred from MMACHC:MMADHC:cob(II)alamin to MTRR:MTR
Inputs: MTRR:MTR + MMACHC:MMADHC:cob(II)alamin
Outputs: MMACHC (cblc-1) + mmad-1 + MTRR:MTR:cob(II)alamin
Location: cytosol
Enzyme or catalyst: MTRR:MTR, molecular carrier activity (active unit: MTRR (mtrr-1))
Where:
  MTRR:MTR = complex of MTRR:FMN:FAD, MTR:Zn2+
  MTRR:FMN:FAD = complex of FAD(3-), MTRR (mtrr-1), FMN
  MTR:Zn2+ = complex of Zn2+, MTR (metr-1)
  MTRR:MTR:cob(II)alamin = complex of MTRR:MTR, B12r
PMID: 19243433, 17892308, 17477549, 23270877, 33797888, 21071249, 22832074
Followed by: step 6

Step 6: MTRR reduces cob(II)alamin to meCbl
Inputs: NADPH + 2 SAM + 2 MTRR:MTR:cob(II)alamin
Outputs: H+ + NADP+ + 2 MTRR:MTR:MeCbl + 2 SAH
Location: cytosol
Enzyme or catalyst: MTRR:MTR:cob(II)alamin, [methionine synthase] reductase (NADPH) activity (active unit: MTRR:FMN:FAD) (EC 1.16.1.8)
Where:
  SAM = S-adenosyl-L-methionine zwitterion
  MTRR:MTR:MeCbl = complex of MTR:Zn2+:MeCbl, MTRR:FMN:FAD
  MTR:Zn2+:MeCbl = complex of Zn2+, MeCbl, MTR (metr-1)
  MeCbl = methylcobalamin
  SAH = S-adenosyl-L-homocysteine zwitterion
PMID: 19243433, 17892308, 17477549, 10978155, 10444342, 10484769, 12375236
Followed by: step 7

Step 7: Methionine is reformed
Inputs: HCYS + MTRR:MTR:MeCbl
Outputs: L-Met + MTRR:MTR:cob(I)alamin
Location: cytosol
Enzyme or catalyst: MTRR:MTR:MeCbl, methionine synthase activity (active unit: MTR (metr-1)) (EC 2.1.1.13)
Where:
  HCYS = L-homocysteine zwitterion
  L-Met = L-methionine zwitterion
  MTRR:MTR:cob(I)alamin = complex of MTRR:FMN:FAD, MTR:Zn2+:cob(I)alamin
  MTR:Zn2+:cob(I)alamin = complex of Zn2+, MTR (metr-1), B12s
PMID: 10978155, 8968737
Follows, from another pathway: FPGS-2 transforms 5-methyl-THF to 5-methyl-THFPG (in Metabolism of folate and pterines); MTHFR dimer reduces 5,10-methylene-THFPG to 5-methyl-THFPG (in Metabolism of folate and pterines); AHCY:NAD+ tetramer hydrolyses AdoHcy (in Sulfur amino acid metabolism)
Followed by: step 8
Leads on, in another pathway, to: MAT1A multimers transfer Ado from ATP to L-Met (in Sulfur amino acid metabolism)

Step 8: MTR transfers CH3 group from 5-methyl-THF to cob(I)alamin
Inputs: MTRR:MTR:cob(I)alamin + 5-methyl-THF
Outputs: MTRR:MTR:MeCbl + THF
Location: cytosol
Enzyme or catalyst: MTRR:MTR:cob(I)alamin, methionine synthase activity (active unit: MTR (metr-1)) (EC 2.1.1.13)
Where:
  5-methyl-THF = (6S)-5-methyltetrahydrofolate(2-)
  THF = (6S)-5,6,7,8-tetrahydrofolate(2-)
PMID: 8968737

Step 9: MMADHC targets cytosolic cob(II)alamin for entry to mitochondria
Inputs: MMACHC:MMADHC:cob(II)alamin [cytosol]
Outputs: B12r [mitochondrial matrix] + MMACHC (cblc-1) [cytosol] + mmad-1 [cytosol]
Enzyme or catalyst: MMACHC:MMADHC:cob(II)alamin [cytosol], molecular carrier activity (active unit: mmad-1)
PMID: 33797888, 18385497, 22156578
Followed by: step 10

Step 10: MMAB adenosylates cob(I)alamin
Inputs: 2 B12r + FADH2 + 2 ATP
Outputs: 2 PPP + 2 AdoCbl + FAD + 3 H+
Location: mitochondrial matrix
Enzyme or catalyst: 3xMMAB, corrinoid adenosyltransferase activity (active unit: mmab-1) (EC 2.5.1.17)
Where:
  PPP = triphosphate ion
  AdoCbl = cobamamide
  3xMMAB = complex of 3 mmab-1
PMID: 30282455, 18251506, 12514191, 33797888, 12438653, 15913339
Followed by: step 11

Step 11: MMAA:MUT binds AdoCbl
Inputs: 2xMMAA:2xMUT + AdoCbl
Outputs: 2xMMAA:2xMUT:AdoCbl
Location: mitochondrial matrix
Enzyme or catalyst: 2xMMAA:2xMUT, molecular carrier activity (active unit: MMAA (mmaa-1))
Where:
  2xMMAA:2xMUT = complex of 2xMUT, 2xMMAA
  2xMUT = complex of 2 MUT (mmcm-1)
  2xMMAA = complex of 2 MMAA (mmaa-1)
  2xMMAA:2xMUT:AdoCbl = complex of 2xMMAA:2xMUT, AdoCbl
PMID: 16281286, 2567699, 12438653, 15523652
Leads on, in another pathway, to: MUT isomerises L-MM-CoA to SUCC-CoA (in Propionyl-CoA catabolism)

Members (7): cblc-1, metr-1, mmaa-1, mmab-1, mmad-1, mmcm-1, mtrr-1